Organism: Colletotrichum fioriniae PJ7. Proteins placed by automatic annotation (unreviewed entries).

Other members. Genes: CFIO01_04788 (A0A010QYU5), CFIO01_00525 (A0A010RNK6)

Pathway: glycerol degradation via glycerol kinase pathway (polyol metabolism) in Colletotrichum fioriniae PJ7.
